# Spliceosome - Adelges cooleyi (spruce gall adelgid)
KEGG pathway acoo03040
Organism: Adelges cooleyi (spruce gall adelgid) (Eukaryotes > Animals > Insects > other Insecta)
Projected from a reference pathway through KEGG orthologs, so not all of it need apply to this organism.
Class: Genetic Information Processing > Transcription

After transcription, eukaryotic mRNA precursors contain protein-coding exons and noncoding introns. In the following splicing, introns are excised and exons are joined by a macromolecular complex, the spliceosome. The standard spliceosome is made up of five small nuclear ribonucleoproteins (snRNPs), U1, U2, U4, U5, and U6 snRNPs, and several spliceosome-associated proteins (SAPs). Spliceosomes are not a simple stable complex, but a dynamic family of particles that assemble on the mRNA precursor and help fold it into a conformation that allows transesterification to proceed. Various spliceosome forms (e.g. A-, B- and C-complexes) have been identified.

## Genes
  126837068: heat shock protein 68-like [K03283]
  126837400: heat shock protein 68-like [K03283]
  126837497: heat shock protein 68-like [K03283]
  126838386: heat shock protein 68-like [K03283]
  126838670: heat shock protein 70 B2-like [K03283]
  126839900: heat shock protein 68-like [K03283]
  126843976: heat shock protein 68-like [K03283]
  126845942: heat shock protein 70 A1-like [K03283]
  126846353: heat shock 70 kDa protein cognate 4 [K03283]
  126846729: heat shock protein 68-like isoform X1 [K03283]
  126847250: heat shock 70 kDa protein cognate 4-like [K03283]
  Bx42 (126844510): SNW domain-containing protein 1 [K06063]
  cyp33 (126841048): peptidyl-prolyl cis-trans isomerase E [K09564; EC 5.2.1.8]
  126838233: peptidyl-prolyl cis-trans isomerase H isoform X1 [K09567; EC 5.2.1.8]
  Prp19 (126840843): pre-mRNA-processing factor 19 [K10599; EC 2.3.2.27]
  SmB (126834352): small nuclear ribonucleoprotein B and B' [K11086]
  U2A (126843495): U2 small nuclear ribonucleoprotein A' [K11092]
  126834577: U1 small nuclear ribonucleoprotein 70kDa [K11093]
  snf (126844121): U2 small nuclear ribonucleoprotein B'' [K11094]
  126835491: U1 small nuclear ribonucleoprotein C [K11095]
  SmD2 (126833545): small nuclear ribonucleoprotein D2 [K11096]
  SmE (126843187): small nuclear ribonucleoprotein E [K11097]
  SNRPG (126843467): small nuclear ribonucleoprotein G [K11099]
  126838235: U4/U6.U5 tri-snRNP-associated protein 1 [K11984]
  126835984: U6 snRNA-associated Sm-like protein LSm2 [K12621]
  LSm3 (126833340): U6 snRNA-associated Sm-like protein LSm3 [K12622]
  126841879: U6 snRNA-associated Sm-like protein LSm4 [K12623]
  126832732: U6 snRNA-associated Sm-like protein LSm5 [K12624]
  126839674: U6 snRNA-associated Sm-like protein LSm6 [K12625]
  LSm7 (126838541): U6 snRNA-associated Sm-like protein LSm7 [K12626]
  126834080: U6 snRNA-associated Sm-like protein LSm8 [K12627]
  U4-U6-60K (126833974): U4/U6 small nuclear ribonucleoprotein PRP4 [K12662]
  Cypl (126833779): peptidyl-prolyl cis-trans isomerase-like 1 [K12733; EC 5.2.1.8]
  Prp5 (126836844): probable ATP-dependent RNA helicase DDX46 [K12811; EC 5.6.2.7]
  Hel25E (126846146): ATP-dependent RNA helicase WM6 [K12812; EC 5.6.2.7]
  l(2)37Cb (126835186): pre-mRNA-splicing factor ATP-dependent RNA helicase DHX16 isoform X1 [K12813; EC 5.6.2.6]
  l(1)G0007 (126841802): pre-mRNA-splicing factor ATP-dependent RNA helicase PRP16 [K12815; EC 5.6.2.6]
  126842609: pre-mRNA-processing factor 17 [K12816]
  Prp18 (126838919): pre-mRNA-splicing factor 18 [K12817]
  pea (126840105): ATP-dependent RNA helicase DHX8 [K12818; EC 5.6.2.6]
  Slu7 (126838319): pre-mRNA-processing factor SLU7 [K12819]
  Dhx15 (126840581): putative pre-mRNA-splicing factor ATP-dependent RNA helicase PRP1 [K12820; EC 5.6.2.6]
  Prp40 (126840822): pre-mRNA-processing factor 40 [K12821]
  126835288: probable ATP-dependent RNA helicase DDX5 [K12823; EC 5.6.2.7]
  126838460: uncharacterized protein LOC126838460 [K12823; EC 5.6.2.7]
  126842639: uncharacterized protein LOC126842639 [K12823; EC 5.6.2.7]
  126842640: ATP-dependent RNA helicase p62-like isoform X1 [K12823; EC 5.6.2.7]
  126839182: transcription elongation regulator 1 [K12824]
  Sf3a1 (126840382): splicing factor 3A subunit 1 [K12825]
  Sf3a2 (126846394): splicing factor 3A subunit 2 [K12826]
  noi (126835175): splicing factor 3A subunit 3 [K12827]
  Sf3b1 (126835573): splicing factor 3B subunit 1 [K12828]
  Sf3b2 (126837710): splicing factor 3B subunit 2 [K12829]
  126833627: splicing factor 3B subunit 3-like isoform X1 [K12830]
  Spx (126842912): splicing factor 3B subunit 4 [K12831]
  126840176: ATP-dependent RNA helicase DDX42 [K12835; EC 5.6.2.7]
  U2af38 (126846250): splicing factor U2AF 35 kDa subunit [K12836]
  U2af50 (126835391): splicing factor U2AF 65 kDa subunit [K12837]
  hfp (126833886): poly(U)-binding-splicing factor PUF60 [K12838]
  Spf30 (126842800): survival of motor neuron-related-splicing factor 30 [K12839]
  Spf45 (126840246): splicing factor 45 [K12840]
  scaf6 (126842636): calcium homeostasis endoplasmic reticulum protein [K12841]
  126835736: U2-associated protein SR140 [K12842]
  Prp3 (126833979): U4/U6 small nuclear ribonucleoprotein PRP3 [K12843]
  Prp31 (126841817): U4/U6 small nuclear ribonucleoprotein PRP31 [K12844]
  hoip (126847218): U4/U6 small nuclear ribonucleoprotein SNU13 [K12845]
  126832734: U4/U6.U5 tri-snRNP-associated protein 3 [K12846]
  126847233: U4/U6.U5 tri-snRNP component SNU23 [K12848]
  Prp38 (126840947): pre-mRNA-splicing factor 38A [K12849]
  126847146: pre-mRNA-splicing factor 38B [K12850]
  126845576: 116 kDa U5 small nuclear ribonucleoprotein component [K12852]
  l(3)72Ab (126833376): putative U5 small nuclear ribonucleoprotein 200 kDa helicase [K12854; EC 5.6.2.6]
  Prp6 (126841116): pre-mRNA-processing factor 6 [K12855]
  Prp8 (126843390): pre-mRNA-processing factor 8 [K12856]
  126842679: Prp8 binding protein [K12857]
  126835658: probable ATP-dependent RNA helicase DDX23 [K12858; EC 5.6.2.7]
  Dim1 (126846966): U5 snRNP protein, DIM1 family [K12859]
  Cdc5 (126838387): cell division cycle 5-like protein [K12860]
  BCAS2 (126840097): pre-mRNA-splicing factor SPF27 [K12861]
  Tango4 (126845789): pleiotropic regulator 1 [K12862]
  c12.1 (126834754): protein CWC15 [K12863]
  126838884: beta-catenin-like protein 1 [K12864]
  PQBP1 (126847157): polyglutamine-binding protein 1 [K12865]
  126844330: WW domain-binding protein 11 [K12866]
  fand (126833302): pre-mRNA-splicing factor SYF1 [K12867]
  126834187: pre-mRNA-splicing factor SYF2 [K12868]
  crn (126842095): crooked neck [K12869]
  126843142: pre-mRNA-splicing factor ISY1 [K12870]
  126840600: coiled-coil domain-containing protein 12 [K12871]
  126841861: pre-mRNA-splicing factor RBM22/SLT11 [K12872]
  126837157: protein BUD31 homolog [K12873]
  126833192: intron-binding protein aquarius [K12874]
  tsu (126832784): RNA-binding protein 8A [K12876]
  mago (126835243): protein mago nashi [K12877]
  Hpr1 (126834092): THO complex subunit 1 [K12878]
  tho2 (126847325): THO complex subunit 2 [K12879]
  tex (126842104): THO complex subunit 3 [K12880]
  126845132: THO complex subunit 4 [K12881]
  Cbp80 (126834911): nuclear cap-binding protein subunit 1 [K12882]
  HnRNP-K (126845691): heterogeneous nuclear ribonucleoprotein K [K12886]
  SF2 (126846714): serine/arginine-rich splicing factor 1 [K12890]
  SC35 (126845820): serine/arginine-rich splicing factor 2/8 [K12891]
  B52 (126847097): serine/arginine-rich splicing factor 4/5/6 [K12893]
  126840159: serine/arginine-rich splicing factor 7 [K12896]
  126842343: transformer-2 protein homolog beta-like [K12897]
  126847544: transformer-2 protein homolog beta-like isoform X1 [K12897]
  126839670: eukaryotic initiation factor 4A-III [K13025; EC 5.6.2.7]
  SF1 (126838075): splicing factor 1 [K13095]
  caz (126842953): RNA-binding protein FUS [K13098]
  126834201: G patch domain and KOW motifs-containing protein [K13101]
  126839316: RNA-binding motif protein, X-linked 2 [K13107]
  thoc5 (126841649): THO complex subunit 5 [K13174]
  thoc6 (126838505): THO complex subunit 6 [K13175]
  thoc7 (126839348): THO complex subunit 7 [K13176]
  126835054: U1 spliceosomal RNA [K14276]
  126842276: U2 spliceosomal RNA [K14277]
  126843848: U2 spliceosomal RNA [K14277]
  126847273: U2 spliceosomal RNA [K14277]
  126837194: U5 spliceosomal RNA [K14279]
  126837843: U5 spliceosomal RNA [K14279]
  126842275: U5 spliceosomal RNA [K14279]
  126847290: U5 spliceosomal RNA [K14279]
  126847294: U5 spliceosomal RNA [K14279]
  126832973: U6 spliceosomal RNA [K14280]
  126846294: pre-mRNA-splicing factor CWC25 homolog [K28450]
  126839347: splicing factor YJU2 [K28527]
